# Mimivirus sp. isolate 2401

Carbohydrate-active enzymes of this genome, by CAZy family (locus or protein name [GenBank protein]).
Taxonomy ID: 2742700
Lineage: Viruses; Varidnaviria; Bamfordvirae; Nucleocytoviricota; Megaviricetes; Imitervirales; Orthomivirineae; Mimiviridae; Megamimivirinae; Mimivirus; unclassified Mimivirus
GlycosylTransferases (GT) in 10 proteins

GT2+GT2
  Mhhw0626 [XCW87735.1]
GT8
  Mhhw0914 [XCW88023.1]
GT25
  Mhhw0425 (fragment) [XCW87534.1]
  Mhhw0844 [XCW87953.1]
GT25+GT10
  Mhhw0371 [XCW87480.1]
GT32
  Mhhw0641 [XCW87750.1]
  Mhhw0640 [XCW87749.1]
GTnc
  Mhhw0922 [XCW88031.1]
GTnc+GTnc
  Mhhw0880 [XCW87989.1]